Organism: Rattus norvegicus (translated from human by orthology)

Regulation collected from pathway and interaction resources:
E2f4 regulates transcription of [this gene product] [HTRIdb; PMID 17531812]

Target: Abhd16b
Identifier: Q5XIL6
Protein name: ABHD16B